# Protein modification > glycosylation > N-linked glycosylation > oligosaccharyl transferase (OST) complex > component OST3/6

Organism: Fragaria vesca
Source: MapMan bin assignment (PLAZA 5.0)

Genes assigned to this bin (1):
- FvH4_3g02600

Identifier: 18.1.1.5.3
Parent bin: Protein modification > glycosylation > N-linked glycosylation > oligosaccharyl transferase (OST) complex
